# Galactose metabolism - Geoglobus acetivorans
KEGG pathway gac00052
Organism: Geoglobus acetivorans (Prokaryotes > Archaea > Methanobacteriota > Geoglobus)
Projected from a reference pathway through KEGG orthologs, so not all of it need apply to this organism.
Class: Metabolism > Carbohydrate metabolism

Reactions
UDP-alpha-D-galactose <=> UDP-glucose. UDP-glucose <=> UDP-alpha-D-galactose (R00291, EC 5.1.3.2). Catalysed by UDP-glucose 4-epimerase: GACE_1662.
D-Glucose 1-phosphate <=> alpha-D-Glucose 6-phosphate (R00959, EC 5.4.2.2). Catalysed by phosphomannomutase / phosphoglucomutase: GACE_1066.
